Pentose phosphate pathway in Anaerobranca californiensis DSM 14826
Subsystem of EMBL GEMs Anaerobranca californiensis DSM 14826, a genome-scale metabolic model of Anaerobranca californiensis DSM 14826. It holds 9 reactions and 8 genes.
The model file names no subsystems; reactions are grouped by the subsystem or pathway that their identifiers have in BiGG, VMH, KEGG or MetaCyc, so a group may be only a fragment of its pathway.

1. 2-dehydro-3-deoxy-phosphogluconate aldolase, EC 4.1.2.55
   2-Dehydro-3-deoxy-D-gluconate 6-phosphate → Glyceraldehyde 3-phosphate + Pyruvate  (cytosol)
   Genes: WP_072905166.1

2. Transaldolase, EC 2.2.1.2
   Glyceraldehyde 3-phosphate + Sedoheptulose 7-phosphate ⇌ D-Erythrose 4-phosphate + D-Fructose 6-phosphate  (cytosol)
   Genes: WP_072906346.1

3. Sedoheptulose 1,7-bisphosphate D-glyceraldehyde-3-phosphate-lyase, EC 4.1.2.13
   Sedoheptulose 1,7-bisphosphate ⇌ Dihydroxyacetone phosphate + D-Erythrose 4-phosphate  (cytosol)

4. Transketolase, EC 2.2.1.1
   D-Erythrose 4-phosphate + D-Xylulose 5-phosphate ⇌ D-Fructose 6-phosphate + Glyceraldehyde 3-phosphate  (cytosol)
   Genes: WP_072907441.1 and WP_072907443.1

5. Transketolase, EC 2.2.1.1
   Alpha-D-Ribose 5-phosphate + D-Xylulose 5-phosphate ⇌ Glyceraldehyde 3-phosphate + Sedoheptulose 7-phosphate  (cytosol)
   Genes: WP_072907441.1 and WP_072907443.1

6. Glucose 6 phosphate isomerase, EC 5.3.1.9
   D-Glucose 6-phosphate ⇌ Beta D glucose 6 phosphate  (cytosol)
   Genes: WP_072906568.1

7. Ribose-5-phosphate isomerase, EC 5.3.1.6
   Alpha-D-Ribose 5-phosphate ⇌ D-Ribulose 5-phosphate  (cytosol)
   Genes: WP_072906399.1

8. Ribulose 5-phosphate 3-epimerase, EC 5.1.3.1
   D-Ribulose 5-phosphate ⇌ D-Xylulose 5-phosphate  (cytosol)
   Genes: WP_072905491.1

9. Sedoheptulose-bisphosphatase, EC 3.1.3.37
   H2O + Sedoheptulose 1,7-bisphosphate → Phosphate + Sedoheptulose 7-phosphate  (cytosol)
   Genes: WP_072906348.1